L-methionine biosynthesis via salvage pathway in Trichodelitschia bisporula

Class: Amino-acid biosynthesis. Proteins placed by automatic annotation (unreviewed entries).

Sub-pathway: S-methyl-5-thio-alpha-D-ribose 1-phosphate from S-methyl-5'-thioadenosine (phosphorylase route)
Step 1 of 1: S-methyl-5'-thioadenosine phosphorylase (EC 2.4.2.28). Genes: EJ06DRAFT_558070 (A0A6G1HT40)
  S-methyl-5'-thioadenosine + phosphate = 5-(methylsulfanyl)-alpha-D-ribose 1-phosphate + adenine [RHEA:11852]

Sub-pathway: L-methionine from S-methyl-5-thio-alpha-D-ribose 1-phosphate
Step 1 of 6: S-methyl-5-thioribose-1-phosphate isomerase (EC 5.3.1.23). Genes: MRI1 (EJ06DRAFT_525703, A0A6G1IAL3)
  5-(methylsulfanyl)-alpha-D-ribose 1-phosphate = 5-(methylsulfanyl)-D-ribulose 1-phosphate [RHEA:19989]
Step 2 of 6: methylthioribulose 1-phosphate dehydratase (EC 4.2.1.109). Genes: MDE1 (EJ06DRAFT_290212, A0A6G1I622)
  5-(methylsulfanyl)-D-ribulose 1-phosphate = 5-methylsulfanyl-2,3-dioxopentyl phosphate + H2O [RHEA:15549]
Step 3 of 6: acireductone synthase (EC 3.1.3.77). Genes: UTR4 (EJ06DRAFT_533387, A0A6G1HMZ4)
  5-methylsulfanyl-2,3-dioxopentyl phosphate + H2O = 1,2-dihydroxy-5-(methylsulfanyl)pent-1-en-3-one + phosphate [RHEA:21700]
Step 5 of 6: acireductone dioxygenase (Ni(2+)-requiring) (EC 1.13.11.53); acireductone dioxygenase (Fe(2+)-requiring) (EC 1.13.11.54). Genes: ADI1 (EJ06DRAFT_470567, A0A6G1I9K5)
  1,2-dihydroxy-5-(methylsulfanyl)pent-1-en-3-one + O2 = 3-(methylsulfanyl)propanoate + CO + formate + 2 H(+) [RHEA:14161]
  1,2-dihydroxy-5-(methylsulfanyl)pent-1-en-3-one + O2 = 4-methylsulfanyl-2-oxobutanoate + formate + 2 H(+) [RHEA:24504]
